A KEGG organism pathway
Organism: Flagellatimonas centrodinii (Prokaryotes > Bacteria > other Gammaproteobacteria > Flagellatimonas)
The steps and any description are KEGG's general ones. This genome's genes are matched to them by orthology.

Reactions
* Acrylic acid => Propenoyl-CoA. Acetyl-CoA + Acrylic acid <=> Acetate + Propenoyl-CoA (R05509, EC 2.8.3.12). Catalysed by glutaconate CoA-transferase, subunit B: JN531_005440.
* Acrylamide => Acrylic acid. Acrylic acid + Ammonia <=> Acrylamide + H2O (R05551, EC 3.5.1.4). Catalysed by amidase: JN531_000880, JN531_010445, JN531_015810.
* 2-Phenylacetamide => Phenylacetic acid. 2-Phenylacetamide + H2O <=> Phenylacetic acid + Ammonia (R02540, EC 3.5.1.4). Catalysed by amidase: JN531_000880, JN531_010445, JN531_015810.
* Phenylacetonitrile => Phenylacetic acid. Phenylacetonitrile + 2 H2O <=> Phenylacetic acid + Ammonia (R07855, EC 3.5.5.1). Catalysed by nitrilase: JN531_001995.

Name of this pathway: Styrene degradation - Flagellatimonas centrodinii
KEGG pathway fce00643
Class: Metabolism > Xenobiotics biodegradation and metabolism
